Clusters of the STRING functional association network
Organism: Neobacillus drentensis

Mixed, incl. Polysaccharide biosynthesis protein, and O-Antigen ligase: GCA_001636415_02946, GCA_001636415_02947, GCA_001636415_02949, GCA_001636415_02950, GCA_001636415_02951, GCA_001636415_02952
Mixed, incl. Proteoglycan metabolic process, and O-Antigen ligase: GCA_001636415_04680, GCA_001636415_04681, GCA_001636415_04682, GCA_001636415_04683, GCA_001636415_04687
Glycosyltransferase Family 4, and Proteoglycan metabolic process: GCA_001636415_00114, GCA_001636415_00115, GCA_001636415_00116, GCA_001636415_00117, GCA_001636415_00118
Glycosyltransferase Family 4, and Polysaccharide biosynthesis protein: GCA_001636415_05015, GCA_001636415_05016, GCA_001636415_05017, GCA_001636415_05018, GCA_001636415_05019
Mixed, incl. CDP-Glycerol:Poly(glycerophosphate) glycerophosphotransferase , and Acyltransferase family: GCA_001636415_04948, GCA_001636415_04949, GCA_001636415_04950, GCA_001636415_04951, GCA_001636415_04954, GCA_001636415_04956, GCA_001636415_04957, GCA_001636415_04958, GCA_001636415_04959, GCA_001636415_04960, GCA_001636415_04961, GCA_001636415_04962, GCA_001636415_04963, GCA_001636415_04964
CDP-Glycerol:Poly(glycerophosphate) glycerophosphotransferase , and ABC-2 type transporter: GCA_001636415_04948, GCA_001636415_04949, GCA_001636415_04950, GCA_001636415_04951, GCA_001636415_04956
Acyltransferase family, and CDP-Glycerol:Poly(glycerophosphate) glycerophosphotransferase: GCA_001636415_04960, GCA_001636415_04961, GCA_001636415_04962, GCA_001636415_04963, GCA_001636415_04964
Peptidyl-tyrosine modification, and Capsule organization: GCA_001636415_00121, GCA_001636415_00122, GCA_001636415_00123, GCA_001636415_01569, GCA_001636415_02560, GCA_001636415_03860, GCA_001636415_04684, GCA_001636415_04685, GCA_001636415_04686, GCA_001636415_04697, GCA_001636415_04698
Peptidyl-tyrosine modification: GCA_001636415_04684, GCA_001636415_04685, GCA_001636415_04686, GCA_001636415_04697, GCA_001636415_04698
Mixed, incl. N-terminal half of MaoC dehydratase, and NAD(P)H-binding: GCA_001636415_03533, GCA_001636415_03534, GCA_001636415_03535, GCA_001636415_03536, GCA_001636415_03537, GCA_001636415_03538, GCA_001636415_03540
Mixed, incl. GlcNAc-PI de-N-acetylase, and Phosphotransferase enzyme family: GCA_001636415_03579, GCA_001636415_03580, GCA_001636415_03581, GCA_001636415_03582, GCA_001636415_03583
Mixed, incl. Glucan metabolic process, and Alpha-amylase domain: GCA_001636415_00825, GCA_001636415_00826, GCA_001636415_00838, GCA_001636415_00840, GCA_001636415_01220, GCA_001636415_01297, GCA_001636415_01613, GCA_001636415_01614, GCA_001636415_01702, GCA_001636415_02344, GCA_001636415_02345, GCA_001636415_02346, GCA_001636415_02889, GCA_001636415_03564, GCA_001636415_03692, GCA_001636415_04548, GCA_001636415_04613, GCA_001636415_04614, GCA_001636415_04615, GCA_001636415_04616, GCA_001636415_04617, GCA_001636415_04618, GCA_001636415_04662
Mixed, incl. Glucan metabolic process, and Alpha-amylase domain: GCA_001636415_00825, GCA_001636415_00826, GCA_001636415_00838, GCA_001636415_00840, GCA_001636415_01702, GCA_001636415_02344, GCA_001636415_02345, GCA_001636415_02346, GCA_001636415_03564, GCA_001636415_04548, GCA_001636415_04613, GCA_001636415_04614, GCA_001636415_04615, GCA_001636415_04616, GCA_001636415_04617, GCA_001636415_04618
Glucan metabolic process, and Alpha-amylase domain: GCA_001636415_01702, GCA_001636415_02344, GCA_001636415_02345, GCA_001636415_02346, GCA_001636415_03564, GCA_001636415_04548, GCA_001636415_04613, GCA_001636415_04614, GCA_001636415_04615, GCA_001636415_04616, GCA_001636415_04617
Glucan metabolic process: GCA_001636415_04613, GCA_001636415_04614, GCA_001636415_04615, GCA_001636415_04616, GCA_001636415_04617
Amino acid permease, and Alpha-amylase domain: GCA_001636415_01220, GCA_001636415_01297, GCA_001636415_02889, GCA_001636415_03692, GCA_001636415_04662
Mixed, incl. N-acylphosphatidylethanolamine-specific phospholipase D activity, and Sporulation lipoprotein YhcN/YlaJ (Spore_YhcN_YlaJ): GCA_001636415_02557, GCA_001636415_02558, GCA_001636415_02559, GCA_001636415_02561, GCA_001636415_02562, GCA_001636415_02563
Mostly uncharacterized, incl. Zn_pept, and Fructose and mannose metabolism: GCA_001636415_00130, GCA_001636415_00131, GCA_001636415_00769, GCA_001636415_00770, GCA_001636415_01141, GCA_001636415_01142, GCA_001636415_01326, GCA_001636415_01328, GCA_001636415_01591, GCA_001636415_01593, GCA_001636415_01595, GCA_001636415_01598, GCA_001636415_01599, GCA_001636415_01600, GCA_001636415_01601, GCA_001636415_01602, GCA_001636415_01603, GCA_001636415_01874, GCA_001636415_02786, GCA_001636415_02787, GCA_001636415_02788, GCA_001636415_02789, GCA_001636415_02790, GCA_001636415_02929, GCA_001636415_02930, GCA_001636415_02931
Mostly uncharacterized, incl. Zn_pept, and Ferroxidase complex: GCA_001636415_00130, GCA_001636415_00131, GCA_001636415_00769, GCA_001636415_00770, GCA_001636415_01326, GCA_001636415_01328, GCA_001636415_01591, GCA_001636415_01593, GCA_001636415_01595, GCA_001636415_01598, GCA_001636415_01599, GCA_001636415_01600, GCA_001636415_01601, GCA_001636415_01602, GCA_001636415_01603, GCA_001636415_01874
Mixed, incl. Ferroxidase complex, and GTP cyclohydrolase II: GCA_001636415_00769, GCA_001636415_00770, GCA_001636415_01593, GCA_001636415_01595, GCA_001636415_01598, GCA_001636415_01599, GCA_001636415_01600, GCA_001636415_01601, GCA_001636415_01602, GCA_001636415_01603
Mixed, incl. Ferroxidase complex, and Type I phosphodiesterase / nucleotide pyrophosphatase: GCA_001636415_01598, GCA_001636415_01599, GCA_001636415_01600, GCA_001636415_01602, GCA_001636415_01603
Mixed, incl. Zn_pept, and Divergent PAP2 family: GCA_001636415_01141, GCA_001636415_01142, GCA_001636415_02786, GCA_001636415_02787, GCA_001636415_02788, GCA_001636415_02789, GCA_001636415_02790, GCA_001636415_02929, GCA_001636415_02930, GCA_001636415_02931
Mixed, incl. Zn_pept, and Divergent PAP2 family: GCA_001636415_01141, GCA_001636415_01142, GCA_001636415_02929, GCA_001636415_02930, GCA_001636415_02931
Mixed, incl. DNA topoisomerase type I (single strand cut, ATP-independent) activity, and Cupin domain: GCA_001636415_02786, GCA_001636415_02787, GCA_001636415_02788, GCA_001636415_02789, GCA_001636415_02790
Mixed, incl. Galactose catabolic process, and Iron/manganese superoxide dismutases, C-terminal domain: GCA_001636415_00337, GCA_001636415_01375, GCA_001636415_01854, GCA_001636415_02978, GCA_001636415_03543, GCA_001636415_04058
Mixed, incl. Binding-protein-dependent transport system inner membrane component, and Bacterial periplasmic substrate-binding proteins: GCA_001636415_00256, GCA_001636415_00257, GCA_001636415_00314, GCA_001636415_00315, GCA_001636415_00316, GCA_001636415_00604, GCA_001636415_00605, GCA_001636415_00917, GCA_001636415_01163, GCA_001636415_01164, GCA_001636415_01165, GCA_001636415_01166, GCA_001636415_01270, GCA_001636415_01271, GCA_001636415_01272, GCA_001636415_01316, GCA_001636415_01738, GCA_001636415_02530, GCA_001636415_02531, GCA_001636415_02532, GCA_001636415_02845, GCA_001636415_02846, GCA_001636415_02847, GCA_001636415_02858, GCA_001636415_02859, GCA_001636415_02860, GCA_001636415_03162, GCA_001636415_03163, GCA_001636415_03164, GCA_001636415_03228, GCA_001636415_03229, GCA_001636415_03230, GCA_001636415_03263, GCA_001636415_03264, GCA_001636415_03265, GCA_001636415_03266, GCA_001636415_03457, GCA_001636415_03459, GCA_001636415_03460, GCA_001636415_03480, GCA_001636415_03481, GCA_001636415_03482, GCA_001636415_03483, GCA_001636415_03566, GCA_001636415_03567, GCA_001636415_03568, GCA_001636415_03724, GCA_001636415_03725, GCA_001636415_04110, GCA_001636415_04111, GCA_001636415_04112, GCA_001636415_04595, GCA_001636415_04596, GCA_001636415_04597, GCA_001636415_04824, GCA_001636415_04825, GCA_001636415_04826, GCA_001636415_04901, GCA_001636415_04902, GCA_001636415_04903
Mixed, incl. ATP-binding cassette (ABC) transporter complex, and ABC-type amino acid transporter activity: GCA_001636415_00256, GCA_001636415_00257, GCA_001636415_00314, GCA_001636415_00315, GCA_001636415_00316, GCA_001636415_00604, GCA_001636415_00605, GCA_001636415_01163, GCA_001636415_01164, GCA_001636415_01165, GCA_001636415_01166, GCA_001636415_01270, GCA_001636415_01271, GCA_001636415_01272, GCA_001636415_01316, GCA_001636415_01738, GCA_001636415_03228, GCA_001636415_03229, GCA_001636415_03230, GCA_001636415_03263, GCA_001636415_03264, GCA_001636415_03265, GCA_001636415_03266, GCA_001636415_03480, GCA_001636415_03481, GCA_001636415_03482, GCA_001636415_03483, GCA_001636415_03566, GCA_001636415_03567, GCA_001636415_03568, GCA_001636415_03724, GCA_001636415_03725, GCA_001636415_04110, GCA_001636415_04111, GCA_001636415_04112, GCA_001636415_04824, GCA_001636415_04825, GCA_001636415_04826, GCA_001636415_04901, GCA_001636415_04902, GCA_001636415_04903
Amino acid transport, and Ligand-gated channel activity: GCA_001636415_00256, GCA_001636415_00257, GCA_001636415_00314, GCA_001636415_00315, GCA_001636415_00316, GCA_001636415_00604, GCA_001636415_00605, GCA_001636415_01270, GCA_001636415_01271, GCA_001636415_01272, GCA_001636415_01316, GCA_001636415_01738, GCA_001636415_03228, GCA_001636415_03229, GCA_001636415_03230, GCA_001636415_03480, GCA_001636415_03481, GCA_001636415_03482, GCA_001636415_03483, GCA_001636415_03566, GCA_001636415_03567, GCA_001636415_03568, GCA_001636415_03724, GCA_001636415_03725, GCA_001636415_04110, GCA_001636415_04111, GCA_001636415_04112, GCA_001636415_04824, GCA_001636415_04825, GCA_001636415_04826, GCA_001636415_04901, GCA_001636415_04902, GCA_001636415_04903
Mixed, incl. Ligand-gated channel activity, and ABC-type amino acid transporter activity: GCA_001636415_00604, GCA_001636415_00605, GCA_001636415_01270, GCA_001636415_01271, GCA_001636415_01272, GCA_001636415_01738, GCA_001636415_03228, GCA_001636415_03229, GCA_001636415_03230, GCA_001636415_03480, GCA_001636415_03481, GCA_001636415_03482, GCA_001636415_03483, GCA_001636415_03566, GCA_001636415_03567, GCA_001636415_03568, GCA_001636415_04110, GCA_001636415_04111, GCA_001636415_04112, GCA_001636415_04824, GCA_001636415_04825, GCA_001636415_04826, GCA_001636415_04901, GCA_001636415_04902, GCA_001636415_04903
Mixed, incl. Ligand-gated channel activity, and ABC-type amino acid transporter activity: GCA_001636415_00604, GCA_001636415_00605, GCA_001636415_01270, GCA_001636415_01271, GCA_001636415_01272, GCA_001636415_01738, GCA_001636415_03228, GCA_001636415_03229, GCA_001636415_03230, GCA_001636415_03480, GCA_001636415_03481, GCA_001636415_03482, GCA_001636415_03483, GCA_001636415_04110, GCA_001636415_04111, GCA_001636415_04112, GCA_001636415_04824, GCA_001636415_04825, GCA_001636415_04826
Mixed, incl. Ligand-gated channel activity, and ABC-type amino acid transporter activity: GCA_001636415_00604, GCA_001636415_00605, GCA_001636415_01738, GCA_001636415_03228, GCA_001636415_03229, GCA_001636415_03230, GCA_001636415_03480, GCA_001636415_03481, GCA_001636415_03482, GCA_001636415_03483, GCA_001636415_04110, GCA_001636415_04111, GCA_001636415_04112
Mixed, incl. Ligand-gated channel activity, and ABC-type amino acid transporter activity: GCA_001636415_03480, GCA_001636415_03481, GCA_001636415_03482, GCA_001636415_03483, GCA_001636415_04110, GCA_001636415_04111, GCA_001636415_04112
Mixed, incl. Peptide transmembrane transporter activity, and Ligand-gated channel activity: GCA_001636415_00604, GCA_001636415_00605, GCA_001636415_01738, GCA_001636415_03228, GCA_001636415_03229, GCA_001636415_03230
Molybdate ion transport, and Modified amino acid transport: GCA_001636415_00256, GCA_001636415_00257, GCA_001636415_01316, GCA_001636415_03724, GCA_001636415_03725
ABC-type sulfate transporter activity, and Polyamine transport: GCA_001636415_01163, GCA_001636415_01164, GCA_001636415_01165, GCA_001636415_01166, GCA_001636415_03263, GCA_001636415_03264, GCA_001636415_03265, GCA_001636415_03266
Mixed, incl. NMT1/THI5 like, and Thiamine-containing compound metabolic process: GCA_001636415_00917, GCA_001636415_02530, GCA_001636415_02531, GCA_001636415_02532, GCA_001636415_02845, GCA_001636415_02846, GCA_001636415_02847, GCA_001636415_02858, GCA_001636415_02859, GCA_001636415_02860, GCA_001636415_03162, GCA_001636415_03163, GCA_001636415_03164, GCA_001636415_03457, GCA_001636415_03459, GCA_001636415_03460
NMT1/THI5 like, and Sulfur metabolism: GCA_001636415_00917, GCA_001636415_02845, GCA_001636415_02846, GCA_001636415_02847, GCA_001636415_02860
Bacterial periplasmic substrate-binding proteins, and Thiamine diphosphate metabolic process: GCA_001636415_02858, GCA_001636415_02859, GCA_001636415_03457, GCA_001636415_03459, GCA_001636415_03460
Peptide transport, and Nickel cation transmembrane transporter activity: GCA_001636415_00073, GCA_001636415_00074, GCA_001636415_00075, GCA_001636415_00076, GCA_001636415_00077, GCA_001636415_01414, GCA_001636415_01415, GCA_001636415_01416, GCA_001636415_01417, GCA_001636415_01448, GCA_001636415_01449, GCA_001636415_01451, GCA_001636415_01452, GCA_001636415_01453, GCA_001636415_01730, GCA_001636415_01731, GCA_001636415_01732, GCA_001636415_01733, GCA_001636415_01734, GCA_001636415_01739, GCA_001636415_01740, GCA_001636415_01741, GCA_001636415_01742, GCA_001636415_01809, GCA_001636415_01810, GCA_001636415_01811, GCA_001636415_01812, GCA_001636415_01813, GCA_001636415_02157, GCA_001636415_02158, GCA_001636415_02159, GCA_001636415_02160, GCA_001636415_02161, GCA_001636415_02220, GCA_001636415_02221, GCA_001636415_02222, GCA_001636415_02223, GCA_001636415_02224, GCA_001636415_04709, GCA_001636415_04710, GCA_001636415_04711, GCA_001636415_04712, GCA_001636415_04713
Peptide transport, and Nickel cation transmembrane transporter activity: GCA_001636415_00073, GCA_001636415_00074, GCA_001636415_00075, GCA_001636415_00076, GCA_001636415_00077, GCA_001636415_01414, GCA_001636415_01415, GCA_001636415_01416, GCA_001636415_01417, GCA_001636415_01448, GCA_001636415_01449, GCA_001636415_01451, GCA_001636415_01452, GCA_001636415_01453, GCA_001636415_01730, GCA_001636415_01731, GCA_001636415_01732, GCA_001636415_01733, GCA_001636415_01734, GCA_001636415_01739, GCA_001636415_01740, GCA_001636415_01741, GCA_001636415_01742, GCA_001636415_02157, GCA_001636415_02158, GCA_001636415_02159, GCA_001636415_02160, GCA_001636415_02161, GCA_001636415_02220, GCA_001636415_02221, GCA_001636415_02222, GCA_001636415_02223, GCA_001636415_02224, GCA_001636415_04709, GCA_001636415_04710, GCA_001636415_04711, GCA_001636415_04712, GCA_001636415_04713
